2591848.3 (emmamglass/ProbioticsAndWomensHealth): Naphthalene degradation
Organism: Tsukamurella sputi
5 reactions and 8 genes.
The model file names no subsystems; reactions are grouped by the subsystem or pathway that their identifiers have in BiGG, VMH, KEGG or MetaCyc, so a group may be only a fragment of its pathway.
Identifiers like paus:NCTC13651_01146 are KEGG genes, often of other species, which seem to stand in for this genome's matching genes.

1. Alcohol:Nad+ Oxidoreductase, EC 1.1.1.1
   (2-Naphthyl)methanol + NAD <=> 2-Naphthaldehyde + NADH + H+  (cytosol)
   Genes: paus:NCTC13651_01146 or pca:Pcar_2506 or lbj:LBJ_2359 or mdx:BTO20_12475 or sve:SVEN_6776 or rle:pRL120042 or tpr:Tpau_3448

2. 1-Hydroxymethylnaphthalene:Nad+ Oxidoreductase, EC 1.1.1.1
   1-Naphthalenemethanol + NAD <=> 1-Naphthaldehyde + NADH + H+  (cytosol)
   Genes: paus:NCTC13651_01146 or pca:Pcar_2506 or lbj:LBJ_2359 or mdx:BTO20_12475 or sve:SVEN_6776 or rle:pRL120042 or tpr:Tpau_3448

3. Salicylate,Nadh:Oxygen Oxidoreductase (1-Hydroxylating,Decarboxylating), EC 1.14.13.1
   m-Cresotic acid + NADH + O2 + 2 H+ => H2O + NAD + CO2 + 4-Methylcatechol  (cytosol)
   Genes: sesp:BN6_46870

4. Salicylate,Nadh:Oxygen Oxidoreductase (1-Hydroxylating,Decarboxylating), EC 1.14.13.1
   3-Methylsalicylate + NADH + O2 + 2 H+ => H2O + NAD + CO2 + 3-Methylcatechol  (cytosol)
   Genes: sesp:BN6_46870

5. Salicylate,Nadh:Oxygen Oxidoreductase (1-Hydroxylating,Decarboxylating), EC 1.14.13.1
   4-Hydroxymethylsalicylate + NADH + O2 + 2 H+ => 4-Hydroxymethylcatechol + H2O + NAD + CO2  (cytosol)
   Genes: sesp:BN6_46870

Genes: paus:NCTC13651_01146, pca:Pcar_2506, lbj:LBJ_2359, mdx:BTO20_12475, sve:SVEN_6776, rle:pRL120042, tpr:Tpau_3448, sesp:BN6_46870